Ribosome 30S subunit in Rhodanobacter denitrificans 2APBS1

Genome GCF_000230695.2 (Gammaproteobacteria); 21 of 21 orthologous groups present.

- RpsA, Ribosomal protein S1 (COG0539): R2APBS1_RS08865 (WP_007508277.1, 557 aa)
- RpsB, Ribosomal protein S2 (COG0052): R2APBS1_RS05095 (WP_007512047.1, 290 aa)
- RpsC, Ribosomal protein S3 (COG0092): R2APBS1_RS04800 (WP_007513351.1, 251 aa)
- RpsD, Ribosomal protein S4 or related protein (COG0522): R2APBS1_RS04885 (WP_008435462.1, 208 aa)
- RpsE, Ribosomal protein S5 (COG0098): R2APBS1_RS04855 (WP_007513373.1, 169 aa)
- RpsF, Ribosomal protein S6 (COG0360): R2APBS1_RS05760 (WP_007510489.1, 140 aa)
- RpsG, Ribosomal protein S7 (COG0049): R2APBS1_RS04750 (WP_007514548.1, 155 aa)
- RpsH, Ribosomal protein S8 (COG0096): R2APBS1_RS04840 (WP_007513367.1, 131 aa)
- RpsI, Ribosomal protein S9 (COG0103): R2APBS1_RS16420 (WP_041677086.1, 130 aa)
- RpsJ, Ribosomal protein S10 (COG0051): R2APBS1_RS04765 (WP_007082173.1, 103 aa)
- RpsK, Ribosomal protein S11 (COG0100): R2APBS1_RS04880 (WP_007513384.1, 128 aa)
- RpsL, Ribosomal protein S12 (COG0048): R2APBS1_RS04745 (WP_007083021.1, 124 aa)
- RpsM, Ribosomal protein S13 (COG0099): R2APBS1_RS04875 (WP_007513382.1, 118 aa)
- RpsN, Ribosomal protein S14 (COG0199): R2APBS1_RS04835 (WP_007513366.1, 101 aa)
- RpsO, Ribosomal protein S15P/S13E (COG0184): R2APBS1_RS07265 (WP_015447419.1, 89 aa)
- RpsP, Ribosomal protein S16 (COG0228): R2APBS1_RS05795 (WP_015447205.1, 84 aa)
- RpsQ, Ribosomal protein S17 (COG0186): R2APBS1_RS04815 (WP_007513356.1, 86 aa)
- RpsR, Ribosomal protein S18 (COG0238): R2APBS1_RS05765 (WP_007081973.1, 76 aa)
- RpsS, Ribosomal protein S19 (COG0185): R2APBS1_RS04790 (WP_007513347.1, 90 aa)
- RpsT, Ribosomal protein S20 (COG0268): R2APBS1_RS06055 (WP_007510628.1, 87 aa)
- RpsU, Ribosomal protein S21 (COG0828): R2APBS1_RS01400 (WP_007081639.1, 71 aa)
